L-alanine degradation via dehydrogenase pathway in Cecembia rubra

Class: Amino-acid degradation. Proteins placed by automatic annotation (unreviewed entries).

Sub-pathway: NH(3) and pyruvate from L-alanine
Step 1 of 1: alanine dehydrogenase (EC 1.4.1.1). Genes: CLV48_102167 (A0A2P8EA48)
  L-alanine + NAD(+) + H2O = pyruvate + NH4(+) + NADH + H(+) [RHEA:18405]
